Cell cycle organisation > cell cycle control > cyclin-dependent regulation > cyclin activities > cyclin (CYCA)
Micromonas commoda, MapMan bin assignment (PLAZA 5.0)

Identifier: 13.1.1.1.1
Parent bin: Cell cycle organisation > cell cycle control > cyclin-dependent regulation > cyclin activities

Genes assigned to this bin (1):
- MCO01G733
